A KEGG organism pathway
Organism: Girardinichthys multiradiatus (darkedged splitfin) (Eukaryotes > Animals > Fishes > other Teleostei)
Projected from a reference pathway through KEGG orthologs, so not all of it need apply to this organism.

Interactions and regulation (reference wiring, genes placed by orthology):
* Key: -> activation, -| inhibition, => induced expression, =| repressed expression, --- binding, -+- dissociation, ..> indirect effect, -/- lost interaction, ... state change.
* L-Glutamate is linked to grm1b group (grm1b, grm1a, grm5a, grm5b), grm2a group (grm2a, grm2b, grm3, grm6b, grm6a, grm8b, grm8a, 124875296 [GRM4]), grin3a group (grin3a, grin3bb, grin1a, grin1b, grin2db, grin2da, 124884897 [GRIN3B], 124863302 [GRIN2A], 124862795 [GRIN2C], 124864913 [GRIN2C]), gria1a group (gria1a, gria2b, gria3b, gria4b, gria4a, 124875871 [GRIA1], 124868039 [GRIA2], 124876617 [GRIA3]), grik1a group (grik1a, grik2, grik3, grik4, grik5, 124883950 [GRIK1], 124881923 [GRIK2], 124879269 [GRIK5]) and slc1a1 group (slc1a1, slc1a3a, slc1a8b, slc1a7a, slc1a7b, slc1a8a, 124857897 [SLC1A1], 124872124 [SLC1A3]) (relation type not given)
* grm1b group -> 124872425 [GNAQ]/124877731 [GNAQ]; gnas/124857125 [GNAS]
* 124872425 [GNAQ]/124877731 [GNAQ] -> plcb2 group (plcb2, plcb3, plcb1l, 124859357 [PLCB], 124881650 [PLCB])
* plcb2 group is linked to prkcg group (prkcg, 124862966 [PRKCA], 124864797 [PRKCA], 124867838 [PRKCA], 124862727 [PRKCB], 124864744 [PRKCB], 124868119 [PRKCB]) via Diacylglycerol
* gnas/124857125 [GNAS] -> adcy2a group (adcy2a, adcy2b, adcy3a, adcy5, adcy7, adcy8, adcy9a, 124870286 [ADCY1], 124874521 [ADCY1], 124882389 [ADCY3], 124870631 [ADCY6], 124871149 [ADCY6], 124861404 [ADCY8], si:dkey-206f10.1, 124862755 [ADCY9], 124864776 [ADCY9])
* adcy2a group is linked to prkacbb group (prkacbb, prkacba, 124862895 [PKA], 124864749 [PKA], 124869187 [PKA]) via 3',5'-Cyclic AMP
* grm2a group -> gnb5b group (gnb5b, gnb5a, gnai2b, gnai3, gnai1, gnao1a, gnao1b, gnb1b, gnb2, gnb3a, gnb3b, gng3, gng10, gngt1, gngt2b, gng13a, gng12a, gng12b, gng8, 124856710 [GNAI], 124856802 [GNAI], 124866426 [GNB1], 124859567 [GNG4], 124862608 [GNG5], 124864732 [GNG5], 124870113 [GNG5], 124874370 [GNG5], 124855276 [GNG7], si:ch211-286b5.5, 124863294 [GNG13], 124863731 [GNG13], 124884858 [GNG2], 124862323 [GNG12], 124864654 [GNG12], 124873929 [GNB4])
* gnb5b group -| adcy2a group
* Calcium cation/Sodium cation is linked to grin3a group (relation type not given)
* Sodium cation is linked to gria1a group (relation type not given)
* L-Adrenaline/L-Noradrenaline is linked to adra1d/adra1ab/adra1aa, adrb1/adrb2a/124875850 [ADRB2], adra2a group (adra2a, adra2b, adra2db, adra2c, 124859459 [ADRA2A], 124866678 [ADRA2C], 124880946 [ADRA2C]) and slc6a2 (relation type not given)
* adra1d/adra1ab/adra1aa -> gna11b group (gna11b, 124873810 [GNA11], 124872425 [GNAQ], 124877731 [GNAQ])
* gna11b group -> plcb2 group
* adra2a group -> gnb5b group
* adrb1/adrb2a/124875850 [ADRB2] -> gnas/124857125 [GNAS]
* L-Adrenaline/L-Noradrenaline is linked to slc18a2/124878083 [SLC18A1_2] (relation type not given)
* Sodium cation/Calcium cation is linked to grik1a group (relation type not given)
* L-Glutamate is linked to slc17a6b group (slc17a6b, slc17a8, slc17a6a, 124863314 [SLC17A6_7_8], 124863656 [SLC17A6_7_8], 124875206 [SLC17A6_7_8]) (relation type not given)
* Histamine is linked to hrh1 and hrh2a/hrh2b (relation type not given)
* hrh2a/hrh2b -> gnas/124857125 [GNAS]
* hrh1 -> gna11b group
* Histamine is linked to slc18a2/124878083 [SLC18A1_2] (relation type not given)
* 4-Aminobutanoate is linked to gabbr1a/gabbr2/124865372 [GABBR], gabra2a group (gabra2a, gabra4, gabra5, gabra6b, gabra1, gabra3, gabrb1, gabrb2a, gabrb3, gabrd, gabrg2, gabrg1, gabrzb, gabrb4, 124860933 [GABRA], 124861345 [GABRA], 124861343 [GABRB], 124876343 [GABRB], 124861683 [GABRG], 124874150 [GABRG]) and slc6a1b group (slc6a1b, slc6a1a, slc6a11b, 124882963 [SLC6A1], 124884070 [SLC6A12]) (relation type not given)
* gabbr1a/gabbr2/124865372 [GABBR] -> gnb5b group
* Glycine is linked to glra1 group (glra1, glrbb, glra3, 124869194 [GLRB]) and slc6a5/slc6a9 (relation type not given)
* Cl- is linked to glra1 group (relation type not given)
* 4-Aminobutanoate is linked to 124882276 [SLC32A] (relation type not given)
* ATP/ADP/UTP is linked to p2ry2.1 group (p2ry2.1, p2ry4, 124882999 [P2RY1], 124883523 [P2RY6]) (relation type not given)
* p2ry2.1 group -> gna11b group
* Acetylcholine is linked to chrm3b group (chrm3b, chrm3a, chrm5a, chrm5b), chrm2a group (chrm2a, chrm4b, chrm4a, 124878710 [CHRM2]) and chrna3 group (chrna3, chrna4b, chrnb4, chrna6, 124859949 [CHRNA6]) (relation type not given)
* chrm2a group -> gnb5b group
* chrm3b group -> gna11b group
* Glycine is linked to 124882276 [SLC32A] (relation type not given)
* ADP/UDP-glucose is linked to p2ry12 (relation type not given)
* p2ry12 -> gnb5b group
* ATP is linked to p2rx2 group (p2rx2, p2rx3a, p2rx3b, p2rx4b, p2rx5) (relation type not given)
* ATP is linked to adora1b/124857163 [ADORA1]/124857401 [ADORA1] (relation type not given)
* adora1b/124857163 [ADORA1]/124857401 [ADORA1] -> gnas/124857125 [GNAS]
* Adenosine is linked to adora2ab/adora2aa/adora2b (relation type not given)
* adora2ab/adora2aa/adora2b -> gnb5b group
* Sodium cation/Calcium cation is linked to p2rx2 group (relation type not given)
* ache is linked to chata/124875759 [CHAT] via Choline
* chata/124875759 [CHAT] is linked to slc18a3a/124875303 [SLC18A3] via Acetylcholine
* Sodium cation/Calcium cation is linked to chrna3 group (relation type not given)
* 124861481 [POMC]/124879197 [POMC]/124881661 [POMC] -> mc4r
* mc4r -> gnas/124857125 [GNAS]
* ATP is linked to slc17a9b/124875069 [SLC17A9] (relation type not given)
* Dopamine is linked to drd5a/drd6b/124858905 [DRD5], drd2l group (drd2l, drd2a, drd3, drd4b, drd4-rs, 124881216 [DRD2]) and slc6a3 (relation type not given)
* drd2l group -> gnb5b group
* gnb5b group -| adcy5
* drd5a/drd6b/124858905 [DRD5] -> gnal group (gnal, gnas, 124857986 [GNAL], 124857125 [GNAS])
* gnal group -> adcy5
* adcy5 is linked to prkacbb group via 3',5'-Cyclic AMP
* Dopamine is linked to slc18a2/124878083 [SLC18A1_2] (relation type not given)
* asip2b/124867518 [AGRP] -| mc4r
* 124861481 [POMC]/124879197 [POMC]/124881661 [POMC] -> ogfrl1 group (ogfrl1, ogfr, oprd1b, oprd1a, oprk1, oprl1, oprm1, 124856738 [OGFR], 124857755 [OPRK1], 124884700 [OPRM1])
* ogfrl1 group -> gnb5b group
* pdyn -> ogfrl1 group
* tac1/si:ch211-131k2.2 -> tacr1a/124872910 [TACR1]
* tacr1a/124872910 [TACR1] -> gna11b group
* Serotonin is linked to htr2b/htr2cl1/124871996 [HTR2], htr4 group (htr4, htr6, htr7a, htr7c, 124868820 [HTR4], si:dkey-247m21.3), htr1b group (htr1b, htr1d, htr1fa, htr1ab, htr1aa, htr5ab, 124881657 [HTR1]), htr3b group (htr3b, 124862149 [HTR3], 124875403 [HTR3], 124875404 [HTR3], 124875617 [HTR3]) and slc6a4b/slc6a4a (relation type not given)
* htr1b group -> gnb5b group
* htr4 group -> gnas/124857125 [GNAS]
* htr2b/htr2cl1/124871996 [HTR2] -> gna11b group
* tac1 -> tacr2
* tacr2 -> gna11b group
* tac3a -> 124869108 [TACR3]
* 124869108 [TACR3] -> gna11b group
* Sodium cation is linked to htr3b group (relation type not given)
* Serotonin is linked to slc18a2/124878083 [SLC18A1_2] (relation type not given)

Genes:
* chata (124858764): choline O-acetyltransferase isoform X1 [K00623; EC 2.3.1.6]
* 124875759: choline O-acetyltransferase-like isoform X1 [K00623; EC 2.3.1.6]
* ache (124880769): acetylcholinesterase isoform X1 [K01049; EC 3.1.1.7]
* 124862966: protein kinase C alpha type-like isoform X1 [K02677; EC 2.7.11.13]
* 124864797: protein kinase C alpha type-like isoform X1 [K02677; EC 2.7.11.13]
* 124867838: protein kinase C alpha type isoform X1 [K02677; EC 2.7.11.13]
* chrm3b (124875509): muscarinic acetylcholine receptor M1 [K04129]
* 124878710: muscarinic acetylcholine receptor M2 [K04130]
* chrm2a (124883327): muscarinic acetylcholine receptor M2a [K04130]
* chrm3a (124858667): muscarinic acetylcholine receptor M3 [K04131]
* chrm4b (124859719): muscarinic acetylcholine receptor M4 isoform X1 [K04132]
* chrm4a (124861730): muscarinic acetylcholine receptor M4 [K04132]
* chrm5a (124855960): muscarinic acetylcholine receptor M5a [K04133]
* chrm5b (124881806): muscarinic acetylcholine receptor M5b [K04133]
* adra1ab (124872516): adrenergic receptor alpha-1A [K04135]
* adra1aa (124877438): adrenergic receptor alpha-1A [K04135]
* adra1d (124868055): adrenergic receptor alpha-1D [K04137]
* 124859459: adrenergic receptor alpha-2A [K04138]
* adra2a (124867760): adrenergic receptor alpha-2A [K04138]
* adra2b (124877281): adrenergic receptor alpha-2B [K04139]
* adra2db (124859920): adrenergic receptor alpha-2C [K04140]
* 124866678: adrenergic receptor alpha-2C [K04140]
* adra2c (124868696): adrenergic receptor alpha-2C [K04140]
* 124880946: adrenergic receptor alpha-2C [K04140]
* adrb1 (124875463): adrenergic receptor beta-1 [K04141]
* adrb2a (124860999): adrenergic receptor beta-2 [K04142]
* 124875850: adrenergic receptor beta-2 [K04142]
* drd2l (124866384): dopamine receptor D2 [K04145]
* 124881216: dopamine receptor D2 [K04145]
* drd2a (124883546): dopamine receptor D2 [K04145]
* drd3 (124858480): dopamine receptor D3 [K04146]
* drd4b (124867248): dopamine receptor D4 [K04147]
* drd4-rs (124882737): dopamine receptor D4 [K04147]
* hrh1 (124857324): histamine receptor H1 [K04149]
* hrh2a (124860816): histamine receptor H2 [K04150]
* hrh2b (124877000): histamine receptor H2 [K04150]
* htr1b (124855558): 5-hydroxytryptamine receptor 1 [K04153]
* htr1d (124855634): 5-hydroxytryptamine receptor 1 [K04153]
* htr1fa (124870913): 5-hydroxytryptamine receptor 1 [K04153]
* htr1ab (124872835): 5-hydroxytryptamine receptor 1 [K04153]
* htr1aa (124878227): 5-hydroxytryptamine receptor 1 [K04153]
* 124881657: 5-hydroxytryptamine receptor 1 [K04153]
* 124871996: 5-hydroxytryptamine receptor 2 [K04157]
* htr2b (124873819): 5-hydroxytryptamine receptor 2 [K04157]
* htr2cl1 (124880391): 5-hydroxytryptamine receptor 2 [K04157]
* htr4 (124860361): 5-hydroxytryptamine receptor 4 [K04160]
* 124868820: 5-hydroxytryptamine receptor 4 [K04160]
* si:dkey-247m21.3 (124872804): 5-hydroxytryptamine receptor 4 [K04160]
* htr5ab (124858370): 5-hydroxytryptamine receptor 5 [K04161]
* htr6 (124875150): 5-hydroxytryptamine receptor 6 [K04162]
* htr7a (124858907): 5-hydroxytryptamine receptor 7 [K04163]
* htr7c (124877290): 5-hydroxytryptamine receptor 7 [K04163]
* mc4r (124857705): melanocortin 4 receptor [K04202]
* oprd1b (124865328): delta-type opioid receptor [K04213]
* oprd1a (124879544): delta-type opioid receptor [K04213]
* 124857755: kappa-type opioid receptor [K04214]
* oprk1 (124869604): kappa-type opioid receptor [K04214]
* oprm1 (124859505): mu-type opioid receptor [K04215]
* 124884700: mu-type opioid receptor [K04215]
* oprl1 (124875927): nociceptin receptor [K04216]
* 124872910: tachykinin receptor 1 [K04222]
* tacr1a (124877515): tachykinin receptor 1 [K04222]
* tacr2 (124866717): tachykinin receptor 2 [K04223]
* 124869108: neuromedin-K receptor-like [K04224]
* 124857163: adenosine receptor A1 [K04265]
* 124857401: adenosine receptor A1-like [K04265]
* adora1b (124872372): adenosine receptor A1b isoform X1 [K04265]
* adora2ab (124872771): adenosine receptor A2a [K04266]
* adora2aa (124877441): adenosine receptor A2a [K04266]
* adora2b (124876865): adenosine receptor A2b [K04267]
* p2ry2.1 (124884001): P2Y purinoceptor 2 [K04269]
* 124882999: P2Y purinoceptor 1-like [K04270]
* p2ry4 (124860929): P2Y purinoceptor 4 [K04271]
* 124883523: P2Y purinoceptor 6 [K04272]
* p2ry12 (124884221): P2Y purinoceptor 12 [K04298]
* 124862895: cAMP-dependent protein kinase catalytic subunit alpha-like [K04345; EC 2.7.11.11]
* 124864749: cAMP-dependent protein kinase catalytic subunit alpha isoform X1 [K04345; EC 2.7.11.11]
* 124869187: cAMP-dependent protein kinase catalytic subunit alpha-like [K04345; EC 2.7.11.11]
* prkacbb (124870299): protein kinase, cAMP-dependent, catalytic, beta b isoform X1 [K04345; EC 2.7.11.11]
* prkacba (124873964): protein kinase, cAMP-dependent, catalytic, beta a isoform X1 [K04345; EC 2.7.11.11]
* 124862323: guanine nucleotide-binding protein G(I)/G(S)/G(O) subunit gamma-7-like [K04347]
* 124864654: guanine nucleotide-binding protein G(I)/G(S)/G(O) subunit gamma-7-like [K04347]
* gng12a (124870546): guanine nucleotide-binding protein G(I)/G(S)/G(O) subunit gamma-12a isoform X1 [K04347]
* gng12b (124873390): guanine nucleotide-binding protein G(I)/G(S)/G(O) subunit gamma-12 isoform X1 [K04347]
* gnao1a (124859196): guanine nucleotide binding protein (G protein), alpha activating activity polypeptide O, a [K04534]
* gnao1b (124867626): guanine nucleotide binding protein (G protein), alpha activating activity polypeptide O, b [K04534]
* gnb1b (124856918): guanine nucleotide binding protein (G protein), beta polypeptide 1b [K04536]
* 124866426: guanine nucleotide-binding protein G(I)/G(S)/G(T) subunit beta-1 [K04536]
* gnb2 (124876885): guanine nucleotide-binding protein G(I)/G(S)/G(T) subunit beta-2 [K04537]
* 124873929: guanine nucleotide-binding protein subunit beta-4 [K04538]
* gnb5b (124867238): guanine nucleotide-binding protein subunit beta-5b isoform X1 [K04539]
* gnb5a (124881715): guanine nucleotide-binding protein subunit beta-5a [K04539]
* gng3 (124876532): guanine nucleotide-binding protein G(I)/G(S)/G(O) subunit gamma-3 [K04540]
* 124859567: guanine nucleotide-binding protein G(I)/G(S)/G(O) subunit gamma-4 isoform X1 [K04541]
* 124862608: guanine nucleotide-binding protein G(I)/G(S)/G(O) subunit gamma-5-like [K04542]
* 124864732: guanine nucleotide-binding protein G(I)/G(S)/G(O) subunit gamma-5-like [K04542]
* 124870113: guanine nucleotide-binding protein G(I)/G(S)/G(O) subunit gamma-5-like [K04542]
* 124874370: guanine nucleotide-binding protein G(I)/G(S)/G(O) subunit gamma-5-like [K04542]
* 124855276: guanine nucleotide-binding protein G(I)/G(S)/G(O) subunit gamma-7 [K04543]
* gng8 (124876379): guanine nucleotide-binding protein G(I)/G(S)/G(O) subunit gamma-8 [K04544]
* si:ch211-286b5.5 (124868890): guanine nucleotide-binding protein G(I)/G(S)/G(O) subunit gamma-10 [K04545]
* gng10 (124872242): guanine nucleotide-binding protein G(I)/G(S)/G(O) subunit gamma-10 [K04545]
* 124863294: guanine nucleotide-binding protein G(I)/G(S)/G(O) subunit gamma-13 [K04547]
* 124863731: guanine nucleotide-binding protein G(I)/G(S)/G(O) subunit gamma-13 [K04547]
* gng13a (124869085): guanine nucleotide-binding protein G(I)/G(S)/G(O) subunit gamma-13a [K04547]
* gngt1 (124879710): guanine nucleotide-binding protein G(T) subunit gamma-T1 [K04548]
* gngt2b (124875550): guanine nucleotide-binding protein G(I)/G(S)/G(O) subunit gamma-T2b [K04549]
* grm1b (124855863): metabotropic glutamate receptor 1 [K04603]
* grm1a (124882406): metabotropic glutamate receptor 1 [K04603]
* grm5a (124876316): metabotropic glutamate receptor 5 [K04604]
* grm5b (124884085): metabotropic glutamate receptor 5 [K04604]
* grm2a (124856121): metabotropic glutamate receptor 2 [K04605]
* grm2b (124857228): metabotropic glutamate receptor 2 [K04605]
* grm3 (124860116): metabotropic glutamate receptor 3 [K04606]
* 124875296: metabotropic glutamate receptor 4-like isoform X1 [K04607]
* grm6b (124856803): metabotropic glutamate receptor 6 [K04608]
* grm6a (124872133): metabotropic glutamate receptor 6 [K04608]
* grm8b (124857424): metabotropic glutamate receptor 8 [K04610]
* grm8a (124883161): metabotropic glutamate receptor 8 [K04610]
* 124865372: gamma-aminobutyric acid type B receptor [K04615]
* gabbr1a (124866226): gamma-aminobutyric acid type B receptor [K04615]
* gabbr2 (124879509): gamma-aminobutyric acid type B receptor [K04615]
* 124856710: guanine nucleotide-binding protein G(i) subunit alpha-2-like [K04630]
* 124856802: guanine nucleotide-binding protein G(i) subunit alpha-1-like isoform X1 [K04630]
* gnai2b (124857223): guanine nucleotide-binding protein G(i) subunit alpha-2b [K04630]
* gnai3 (124867024): guanine nucleotide-binding protein G(i) subunit alpha isoform X1 [K04630]
* gnai1 (124883132): guanine nucleotide-binding protein G(i) subunit alpha-1 [K04630]
* 124857125: guanine nucleotide-binding protein G(s) subunit alpha-like [K04632]
* gnas (124870714): guanine nucleotide-binding protein G(s) subunit alpha [K04632]
* 124857986: guanine nucleotide-binding protein G(olf) subunit alpha [K04633]
* gnal (124869490): guanine nucleotide-binding protein G(olf) subunit alpha [K04633]
* 124872425: guanine nucleotide-binding protein G(q) subunit alpha-like isoform X1 [K04634]
* 124877731: guanine nucleotide-binding protein G(q) subunit alpha [K04634]
* gna11b (124855443): guanine nucleotide-binding protein subunit alpha-11b isoform X1 [K04635]
* 124873810: guanine nucleotide-binding protein G(q) subunit alpha-like [K04635]
* chrna3 (124866691): nicotinic acetylcholine receptor alpha-3 [K04805]
* chrna4b (124857257): nicotinic acetylcholine receptor alpha-4 [K04806]
* 124859949: nicotinic acetylcholine receptor alpha-6 [K04808]
* chrna6 (124867689): nicotinic acetylcholine receptor alpha-6 [K04808]
* chrnb4 (124866688): nicotinic acetylcholine receptor beta-4 [K04815]
* 124862149: 5-hydroxytryptamine receptor 3A-like [K04819]
* 124875403: 5-hydroxytryptamine receptor 3A-like [K04819]
* 124875404: 5-hydroxytryptamine receptor 3A-like [K04819]
* 124875617: 5-hydroxytryptamine receptor 3A-like [K04819]
* htr3b (124876738): 5-hydroxytryptamine receptor 3B [K04819]
* slc6a1b (124857296): solute carrier family 6 (neurotransmitter transporter, GABA) member 1 [K05034]
* slc6a1a (124871470): solute carrier family 6 (neurotransmitter transporter, GABA) member 1 [K05034]
* 124882963: solute carrier family 6 (neurotransmitter transporter, GABA) member 1 [K05034]
* slc6a2 (124867375): solute carrier family 6 (neurotransmitter transporter, noradrenalin) member 2 [K05035]
* slc6a3 (124864227): solute carrier family 6 (neurotransmitter transporter, dopamine) member 3 [K05036]
* slc6a4b (124877848): solute carrier family 6 (neurotransmitter transporter, serotonin) member 4 [K05037]
* slc6a4a (124884574): solute carrier family 6 (neurotransmitter transporter, serotonin) member 4 [K05037]
* slc6a5 (124867508): solute carrier family 6 (neurotransmitter transporter, glycine) member 5/9 [K05038]
* slc6a9 (124869400): solute carrier family 6 (neurotransmitter transporter, glycine) member 5/9 [K05038]
* slc6a11b (124857295): solute carrier family 6 (neurotransmitter transporter, GABA) member 11 [K05044]
* 124884070: sodium- and chloride-dependent GABA transporter 2-like [K05045]
* gabra2a (124855590): gamma-aminobutyric acid receptor subunit alpha [K05175]
* gabra4 (124860515): gamma-aminobutyric acid receptor subunit alpha [K05175]
* 124860933: gamma-aminobutyric acid receptor subunit alpha [K05175]
* 124861345: gamma-aminobutyric acid receptor subunit alpha [K05175]
* gabra5 (124873377): gamma-aminobutyric acid receptor subunit alpha [K05175]
* gabra6b (124876274): gamma-aminobutyric acid receptor subunit alpha [K05175]
* gabra1 (124876385): gamma-aminobutyric acid receptor subunit alpha [K05175]
* gabra3 (124876999): gamma-aminobutyric acid receptor subunit alpha [K05175]
* gabrb1 (124855990): gamma-aminobutyric acid receptor subunit beta [K05181]
* gabrb2a (124860569): gamma-aminobutyric acid receptor subunit beta [K05181]
* 124861343: gamma-aminobutyric acid receptor subunit beta [K05181]
* gabrb3 (124873376): gamma-aminobutyric acid receptor subunit beta [K05181]
* 124876343: gamma-aminobutyric acid receptor subunit beta [K05181]
* gabrd (124872604): gamma-aminobutyric acid receptor subunit delta [K05184]
* 124861683: gamma-aminobutyric acid receptor subunit gamma [K05186]
* 124874150: gamma-aminobutyric acid receptor subunit gamma [K05186]
* gabrg2 (124876352): gamma-aminobutyric acid receptor subunit gamma [K05186]
* gabrg1 (124884841): gamma-aminobutyric acid receptor subunit gamma [K05186]
* gabrzb (124859409): gamma-aminobutyric acid receptor subunit pi isoform X1 [K05189]
* gabrb4 (124876581): gamma-aminobutyric acid receptor subunit theta [K05192]
* glra1 (124860374): glycine receptor subunit alphaZ1 isoform X1 [K05193]
* glra3 (124867972): glycine receptor alpha-3 [K05195]
* glrbb (124860975): glycine receptor, beta b [K05196]
* 124869194: glycine receptor subunit beta-like [K05196]
* gria1a (124860054): glutamate receptor 1 [K05197]
* 124875871: glutamate receptor 1 [K05197]
* gria2b (124860237): glutamate receptor 2 [K05198]
* 124868039: glutamate receptor 2 [K05198]
* gria3b (124860127): glutamate receptor 3 [K05199]
* 124876617: glutamate receptor 3 [K05199]
* gria4b (124876162): glutamate receptor 4 [K05200]
* gria4a (124883507): glutamate receptor 4 [K05200]
* grik1a (124876837): glutamate receptor, ionotropic kainate 1 [K05201]
* 124883950: glutamate receptor, ionotropic kainate 1 [K05201]
* grik2 (124865521): glutamate receptor, ionotropic kainate 2 [K05202]
* 124881923: glutamate receptor, ionotropic kainate 2 [K05202]
* grik3 (124866140): glutamate receptor, ionotropic kainate 3 [K05203]
* grik4 (124884176): glutamate receptor, ionotropic kainate 4 [K05204]
* grik5 (124865814): glutamate receptor, ionotropic kainate 5 [K05205]
* 124879269: glutamate receptor, ionotropic kainate 5 [K05205]
* grin1a (124872181): glutamate receptor ionotropic, NMDA 1 [K05208]
* grin1b (124878004): glutamate receptor ionotropic, NMDA 1 [K05208]
* 124863302: glutamate receptor ionotropic, NMDA 2A-like isoform X1 [K05209]
* 124862795: glutamate receptor ionotropic, NMDA 2C-like [K05211]
* 124864913: glutamate receptor ionotropic, NMDA 2C-like [K05211]
* grin2db (124865443): glutamate receptor ionotropic, NMDA 2D [K05212]
* grin2da (124879406): glutamate receptor ionotropic, NMDA 2D [K05212]
* grin3a (124873090): glutamate receptor ionotropic, NMDA 3A [K05213]
* grin3bb (124873758): glutamate receptor ionotropic, NMDA 3B [K05214]
* 124884897: glutamate receptor ionotropic, NMDA 3B [K05214]
* p2rx2 (124878182): P2X purinoceptor 2 [K05216]
* p2rx3a (124860641): P2X purinoceptor 3 [K05217]
* p2rx3b (124868837): P2X purinoceptor 3 [K05217]
* p2rx4b (124877472): P2X purinoceptor 4 [K05218]
* p2rx5 (124876502): P2X purinoceptor 5 [K05219]
* 124861481: pro-opiomelanocortin-like [K05228]
* 124879197: pro-opiomelanocortin-like [K05228]
* 124881661: pro-opiomelanocortin-like [K05228]
* 124867518: agouti-related protein [K05231]
* asip2b (124869472): agouti-signaling protein 2b [K05231]
* tac1 (124879508): tachykinin 1 [K05239]
* tac3a (124877162): tachykinin 3 [K05240]
* si:ch211-131k2.2 (124874656): tachykinin 4 [K05241]
* 124857897: solute carrier family 1 (neuronal/epithelial high affinity glutamate transporter), member 1 [K05612]
* slc1a1 (124881083): solute carrier family 1 (neuronal/epithelial high affinity glutamate transporter), member 1 [K05612]
* 124872124: excitatory amino acid transporter 1-like [K05614]
* slc1a3a (124877525): solute carrier family 1 member 3a [K05614]
* slc1a8b (124855785): solute carrier family 1 (glutamate transporter), member 7 [K05618]
* slc1a7a (124869453): solute carrier family 1 (glutamate transporter), member 7 [K05618]
* slc1a7b (124873418): solute carrier family 1 (glutamate transporter), member 7 [K05618]
* slc1a8a (124873757): solute carrier family 1 (glutamate transporter), member 7 [K05618]
* drd5a (124857076): dopamine receptor D5 [K05840]
* 124858905: dopamine receptor D5 [K05840]
* drd6b (124875586): dopamine receptor D5 [K05840]
* plcb2 (124855466): 1-phosphatidylinositol 4,5-bisphosphate phosphodiesterase beta-2 [K05858; EC 3.1.4.11]
* 124859357: 1-phosphatidylinositol 4,5-bisphosphate phosphodiesterase beta-1 isoform X1 [K05858; EC 3.1.4.11]
* plcb3 (124880665): 1-phosphatidylinositol 4,5-bisphosphate phosphodiesterase beta-3 [K05858; EC 3.1.4.11]
* 124881650: 1-phosphatidylinositol 4,5-bisphosphate phosphodiesterase beta-4-like isoform X1 [K05858; EC 3.1.4.11]
* plcb1l (124882233): 1-phosphatidylinositol 4,5-bisphosphate phosphodiesterase beta-1 [K05858; EC 3.1.4.11]
* gnb3a (124865298): guanine nucleotide-binding protein G(I)/G(S)/G(T) subunit beta-3a [K07825]
* gnb3b (124878786): guanine nucleotide-binding protein G(I)/G(S)/G(T) subunit beta-3b [K07825]
* 124884858: guanine nucleotide-binding protein G(I)/G(S)/G(O) subunit gamma-2 [K07826]
* 124870286: adenylate cyclase type 1-like isoform X1 [K08041; EC 4.6.1.1]
* 124874521: adenylate cyclase type 1-like [K08041; EC 4.6.1.1]
* adcy2a (124865559): adenylate cyclase type 2 isoform X1 [K08042; EC 4.6.1.1]
* adcy2b (124879381): adenylate cyclase type 2b isoform X1 [K08042; EC 4.6.1.1]
* adcy3a (124865677): adenylate cyclase type 3 isoform X1 [K08043; EC 4.6.1.1]
* 124882389: adenylate cyclase type 3-like isoform X1 [K08043; EC 4.6.1.1]
* adcy5 (124871401): adenylate cyclase type 5 isoform X1 [K08045; EC 4.6.1.1]
* 124870631: adenylate cyclase type 6-like isoform X1 [K08046; EC 4.6.1.1]
* 124871149: adenylate cyclase type 6-like [K08046; EC 4.6.1.1]
* adcy7 (124867163): adenylate cyclase type 7 isoform X1 [K08047; EC 4.6.1.1]
* 124861404: adenylate cyclase type 8-like [K08048; EC 4.6.1.1]
* adcy8 (124870367): adenylate cyclase type 8 isoform X1 [K08048; EC 4.6.1.1]
* si:dkey-206f10.1 (124881823): adenylate cyclase type 8 isoform X1 [K08048; EC 4.6.1.1]
* 124862755: adenylate cyclase type 9-like [K08049; EC 4.6.1.1]
* 124864776: adenylate cyclase type 9-like [K08049; EC 4.6.1.1]
* adcy9a (124867768): adenylate cyclase type 9 [K08049; EC 4.6.1.1]
* slc18a2 (124858776): MFS transporter, DHA1 family, solute carrier family 18 (vesicular amine transporter), member A1/2 [K08155]
* 124878083: MFS transporter, DHA1 family, solute carrier family 18 (vesicular amine transporter), member A1/2 [K08155]
* 124863314: MFS transporter, ACS family, solute carrier family 17 (sodium-dependent inorganic phosphate cotransporter), member 6/7/8 [K12302]
* 124863656: MFS transporter, ACS family, solute carrier family 17 (sodium-dependent inorganic phosphate cotransporter), member 6/7/8 [K12302]
* slc17a6b (124867211): MFS transporter, ACS family, solute carrier family 17 (sodium-dependent inorganic phosphate cotransporter), member 6/7/8 [K12302]
* 124875206: MFS transporter, ACS family, solute carrier family 17 (sodium-dependent inorganic phosphate cotransporter), member 6/7/8 [K12302]
* slc17a8 (124879057): MFS transporter, ACS family, solute carrier family 17 (sodium-dependent inorganic phosphate cotransporter), member 6/7/8 [K12302]
* slc17a6a (124881644): MFS transporter, ACS family, solute carrier family 17 (sodium-dependent inorganic phosphate cotransporter), member 6/7/8 [K12302]
* 124875069: MFS transporter, ACS family, solute carrier family 17 (sodium-dependent inorganic phosphate cotransporter), member 9 [K12303]
* slc17a9b (124875649): MFS transporter, ACS family, solute carrier family 17 (sodium-dependent inorganic phosphate cotransporter), member 9 [K12303]
* 124871742: high-affinity choline transporter 1-like [K14387]
* 124885073: high-affinity choline transporter 1-like [K14387]
* slc18a3a (124859278): MFS transporter, DHA1 family, solute carrier family 18 (vesicular acetylcholine transporter), member A3 [K14636]
* 124875303: MFS transporter, DHA1 family, solute carrier family 18 (vesicular acetylcholine transporter), member A3 [K14636]
* 124882276: vesicular inhibitory amino acid transporter-like [K15015]
* pdyn (124863190): proenkephalin B (prodynorphin) [K15840]
* 124862727: protein kinase C beta type-like isoform X1 [K19662; EC 2.7.11.13]
* 124864744: protein kinase C beta type isoform X1 [K19662; EC 2.7.11.13]
* 124868119: protein kinase C beta type-like isoform X1 [K19662; EC 2.7.11.13]
* prkcg (124866124): protein kinase C gamma type [K19663; EC 2.7.11.13]
* 124856738: opioid growth factor receptor [K27951]
* ogfrl1 (124858600): opioid growth factor receptor [K27951]
* ogfr (124868690): opioid growth factor receptor [K27951]

The pathway described above: Neuroactive ligand signaling - Girardinichthys multiradiatus (darkedged splitfin)
KEGG pathway gmu04082
Class: Environmental Information Processing > Signaling molecules and interaction

Neuroactive ligand signaling is a process where receptors and ligands on the cell membrane initiate intracellular signaling pathways. It plays a crucial role in the development of various brain disorders.
